L-methionine biosynthesis via salvage pathway in Desulfurobacterium indicum

Class: Amino-acid biosynthesis. Proteins placed by automatic annotation (unreviewed entries).

Sub-pathway: S-methyl-5-thio-alpha-D-ribose 1-phosphate from S-methyl-5'-thioadenosine (phosphorylase route)
Step 1 of 1: S-methyl-5'-thioadenosine phosphorylase (EC 2.4.2.28). Genes: mtnP (BLW93_06950, A0A1R1MK03)
  S-methyl-5'-thioadenosine + phosphate = 5-(methylsulfanyl)-alpha-D-ribose 1-phosphate + adenine [RHEA:11852]

Sub-pathway: L-methionine from S-methyl-5-thio-alpha-D-ribose 1-phosphate
Step 1 of 6: S-methyl-5-thioribose-1-phosphate isomerase (EC 5.3.1.23). Genes: mtnA (BLW93_01530, A0A1R1MN70)
  5-(methylsulfanyl)-alpha-D-ribose 1-phosphate = 5-(methylsulfanyl)-D-ribulose 1-phosphate [RHEA:19989]
